Target: Dnajc5
Organism: Rattus norvegicus (translated from human by orthology)
Identifier: P60905
Protein name: DnaJ homolog subfamily C member 5

Regulation collected from pathway and interaction resources:
Prkaca acts on Dnajc5 [HPRD, HPRD-phos, PhosphoPoint, PhosphoSite, SIGNOR, iPTMnet, phosphoELM; PMID 17322306, 17924679, 18088087, 18452278, 18669648, 18707149, 18767875, 19651622, 19664995, 20058876, 20068231, 20166139, 20230923, 11604405, 14997482, 16083285, 17081983, 18951872, 24956274]
Prkcg (Protein kinase C gamma type) acts on Dnajc5 [PhosphoSite; PMID 29167402]
Signalling regulators without a cited paper, each inhibits Dnajc5: A6IK16 [Wang]
Signalling regulators without a cited paper, each acts on Dnajc5: Akt1 [iPTMnet]
A0A0G2JSI8 regulates transcription of Dnajc5 [HTRIdb; PMID 20610535]
Phosphorylation at Ser10 by Prkaca [HPRD, KEA, PhosphoSite, SIGNOR, phosphoELM; PMID 17322306, 17924679, 18088087, 18452278, 18669648, 18707149, 18767875, 19651622, 19664995, 20058876, 20068231, 20166139, 20230923, 11604405, 14997482, 16083285, 17081983, 18951872]; Prkaca [PhosphoSite, SIGNOR; PMID 18951872]; Akt1 [PhosphoSite]; Prkcg [PhosphoSite]
Phosphorylation at Ser34 by Prkcg [PhosphoSite]
Binding partners, no direction known: Cacna1a [CA1, Cui2007, Wang; PMID 9593683]; Zdhhc17 [HINT, IntAct; PMID 29997244, 33961781]